MapMan bin: Photosynthesis > calvin cycle > glyceraldehyde 3-phosphate dehydrogenase
Species: Solanum tuberosum
Database: MapMan bin assignment (PLAZA 5.0)
Identifier: 1.2.3
Parent bin: Photosynthesis > calvin cycle

Genes assigned to this bin (3):
- LOC102587206 (glyceraldehyde-3-phosphate dehydrogenase A, chloroplastic)
- LOC102605252 (glyceraldehyde-3-phosphate dehydrogenase B, chloroplastic)
- LOC102606161 (glyceraldehyde-3-phosphate dehydrogenase B, chloroplastic)
